Organism: Allochromatium palmeri. Proteins placed by automatic annotation (unreviewed entries).

Sub-pathway: L-serine from 3-phospho-D-glycerate
Step 2 of 3: phosphoserine transaminase (EC 2.6.1.52). Genes: serC (GJ668_02750, A0A6N8E8Y0), serC (GJ668_06000, A0A6N8ECN4)
  O-phospho-L-serine + 2-oxoglutarate = 3-phosphooxypyruvate + L-glutamate [RHEA:14329]
  4-(phosphooxy)-L-threonine + 2-oxoglutarate = (R)-3-hydroxy-2-oxo-4-phosphooxybutanoate + L-glutamate [RHEA:16573]
Step 3 of 3: phosphoserine phosphatase (EC 3.1.3.3). Genes: serB (GJ668_15375, A0A6N8EIA7)
  O-phospho-D-serine + H2O = D-serine + phosphate [RHEA:24873]
  O-phospho-L-serine + H2O = L-serine + phosphate [RHEA:21208]

Pathway: L-serine biosynthesis (amino-acid biosynthesis) in Allochromatium palmeri.
